External stimuli response > pathogen > defense mechanisms > pathogen polygalacturonase inhibitor (PGIP)
Helianthus annuus, MapMan bin assignment (PLAZA 5.0)

Identifier: 26.9.3.4
Parent bin: External stimuli response > pathogen > defense mechanisms

Genes assigned to this bin (4):
HanXRQChr01g0018621, HanXRQChr05g0132801, HanXRQChr10g0291371, HanXRQChr10g0298271
